TRIM3: predicted functional interactions
Reactome functional interaction network. Organism: Homo sapiens.

- TRIM3 has a predicted functional interaction (classifier score) with ACTN4 (0.93), HECW2 (0.91), HGS (0.91), TRIM2 (0.93), TSC1 (0.91), UBE2D1 (0.93), UBE2D4 (0.93), UBE2W (0.89).